One subsystem of EMBL GEMs Leptospira broomii serovar Hurstbridge str 5399, a genome-scale metabolic model of Leptospira broomii serovar Hurstbridge str 5399: 10 reactions and 9 genes.
The model file names no subsystems; reactions are grouped by the subsystem or pathway that their identifiers have in BiGG, VMH, KEGG or MetaCyc, so a group may be only a fragment of its pathway.

1. N-Acetylneuraminate pyruvate-lyase, EC 2.5.1.56
   N-Acetyl-D-mannosamine + H2O + Phosphoenolpyruvate => N-Acetylneuraminate + Phosphate  (cytosol)
   Genes: WP_010569353.1

2. Murein D,D-carboxypeptidase (murein5p3p) (periplasm), EC 3.4.16.4
   H2O + Two linked disacharide pentapeptide and tripeptide murein units (uncrosslinked, middle of chain) => D-Alanine + Two linked disacharide tetrapeptide and tripeptide murein units (uncrosslinked, middle of chain)  (periplasm)

3. Murein polymerizing transglycosylase
   2 Undecaprenyl-diphospho-N-acetylmuramoyl-(N-acetylglucosamine)-L-ala-D-glu-meso-2,6-diaminopimeloyl-D-ala-D-ala [cytosol] => 2 H+ [cytosol] + 2 Undecaprenyl diphosphate [cytosol] + Two linked disacharide pentapeptide murein units (uncrosslinked, middle of chain) [periplasm]
   Genes: WP_010569818.1 or WP_010570771.1 or WP_010571171.1 or WP_010571859.1 or WP_010572027.1 or (WP_010569417.1 and WP_010569818.1)

4. Murein crosslinking transpeptidase 1A:(A2pm->D-ala) (periplasm)
   Two linked disacharide pentapeptide murein units (uncrosslinked, middle of chain) => D-Alanine + Two disacharide linked murein units, pentapeptide crosslinked tetrapeptide (A2pm->D-ala) (middle of chain)  (periplasm)
   Genes: WP_010570569.1 or WP_010572027.1

5. Murein D,D-carboxypeptidase (murein5px4p) (periplasm), EC 3.4.16.4
   H2O + Two disacharide linked murein units, pentapeptide crosslinked tetrapeptide (A2pm->D-ala) (middle of chain) => D-Alanine + Two disacharide linked murein units, tetrapeptide corsslinked tetrapeptide (A2pm->D-ala) (middle of chain)  (periplasm)

6. Murein crosslinking transpeptidase 1B:(A2pm->A2pm) (periplasm)
   Two linked disacharide pentapeptide murein units (uncrosslinked, middle of chain) => D-Alanyl-D-alanine + Two disacharide linked murein units, pentapeptide corsslinked tripeptide (A2pm->A2pm) (middle of chain)  (periplasm)
   Genes: WP_010570569.1 or WP_010572027.1

7. Murein L,D-carboxypeptidase (murein5px3p) (periplasm), EC 3.4.17.13
   H2O + Two disacharide linked murein units, pentapeptide corsslinked tripeptide (A2pm->A2pm) (middle of chain) => D-Alanyl-D-alanine + Two disacharide linked murein units, tripeptide crosslinked tripeptide (A2pm->A2pm) (middle of chain)  (periplasm)

8. Murein polymerizing transglycosylase 2 (three linked units)
   Undecaprenyl-diphospho-N-acetylmuramoyl-(N-acetylglucosamine)-L-ala-D-glu-meso-2,6-diaminopimeloyl-D-ala-D-ala [cytosol] + Two linked disacharide pentapeptide murein units (uncrosslinked, middle of chain) [periplasm] => H+ [cytosol] + Undecaprenyl diphosphate [cytosol] + Three linked disacharide pentapeptide murein units (uncrosslinked, middle of chain) [periplasm]
   Genes: WP_010569818.1 or WP_010572027.1 or WP_040911623.1 or (WP_010569417.1 and WP_010569818.1)

9. Murein crosslinking transpeptidase 1A:(A2pm->D-ala) (periplasm)
   Three linked disacharide pentapeptide murein units (uncrosslinked, middle of chain) => 2 D-Alanine + Three disacharide linked murein units (pentapeptide crosslinked tetrapeptide (A2pm->D-ala) tetrapeptide corsslinked tetrapeptide (A2pm->D-ala)) (middle of chain)  (periplasm)
   Genes: WP_010570569.1 or WP_010572027.1

10. Murein D,D-carboxypeptidase (murein5px4px4p) (periplasm), EC 3.4.16.4
   H2O + Three disacharide linked murein units (pentapeptide crosslinked tetrapeptide (A2pm->D-ala) tetrapeptide corsslinked tetrapeptide (A2pm->D-ala)) (middle of chain) => D-Alanine + Three disacharide linked murein units (tetrapeptide crosslinked tetrapeptide (A2pm->D-ala) & tetrapeptide corsslinked tetrapeptide (A2pm->D-ala)) (middle of chain)  (periplasm)

Genes: WP_010569353.1, WP_010570569.1, WP_010572027.1, WP_010569818.1, WP_010570771.1, WP_010571171.1, WP_010571859.1, WP_010569417.1, WP_040911623.1

Subsystem: Murein Biosynthesis